XMP biosynthesis via de novo pathway in Mesobaculum littorinae

Class: Purine metabolism. Proteins placed by automatic annotation (unreviewed entries).

Sub-pathway: XMP from IMP
Step 1 of 1: IMP dehydrogenase (EC 1.1.1.205). Genes: guaB (EKE94_02780, A0A438ALA7)
  IMP + NAD(+) + H2O = XMP + NADH + H(+) [RHEA:11708]
